Purine and Pyrimidine Biosynthesis in Corynebacterium oculi NML 130210
Subsystem of EMBL GEMs Corynebacterium oculi NML 130210, a genome-scale metabolic model of Corynebacterium oculi NML 130210. It holds 20 reactions and 20 genes.
The model file names no subsystems; reactions are grouped by the subsystem or pathway that their identifiers have in BiGG, VMH, KEGG or MetaCyc, so a group may be only a fragment of its pathway.

1. Adenylosuccinate synthase (ADSS), EC 6.3.4.4
   L-Aspartate + GTP + IMP => N6-(1,2-Dicarboxyethyl)-AMP + GDP + 2 H+ + Phosphate  (cytosol)
   Genes: WP_055123284.1

2. Adenylsuccinate lyase (ADSL1r), EC 4.3.2.2
   N6-(1,2-Dicarboxyethyl)-AMP <=> AMP + Fumarate  (cytosol)
   Genes: WP_055123154.1

3. Adenylosuccinate lyase (ADSL2r), EC 4.3.2.2
   (S)-2-[5-Amino-1-(5-phospho-D-ribosyl)imidazole-4-carboxamido]succinate <=> 5-Amino-1-(5-Phospho-D-ribosyl)imidazole-4-carboxamide + Fumarate  (cytosol)
   Genes: WP_055123154.1

4. Phosphoribosylaminoimidazolecarboxamide formyltransferase (AICART), EC 2.1.2.3
   10-Formyltetrahydrofolate + 5-Amino-1-(5-Phospho-D-ribosyl)imidazole-4-carboxamide <=> 5-Formamido-1-(5-phospho-D-ribosyl)imidazole-4-carboxamide + 5,6,7,8-Tetrahydrofolate  (cytosol)
   Genes: WP_055122715.1

5. IMP cyclohydrolase (IMPC), EC 3.5.4.10
   H2O + IMP <=> 5-Formamido-1-(5-phospho-D-ribosyl)imidazole-4-carboxamide  (cytosol)
   Genes: WP_055122715.1

6. Phosphoribosylglycinamide formyltransferase (GARFT), EC 2.1.2.2
   10-Formyltetrahydrofolate + N1-(5-Phospho-D-ribosyl)glycinamide <=> N2-Formyl-N1-(5-phospho-D-ribosyl)glycinamide + H+ + 5,6,7,8-Tetrahydrofolate  (cytosol)
   Genes: WP_055122714.1

7. Phosphoribosylformylglycinamidine synthase (PRFGS), EC 6.3.5.3
   ATP + N2-Formyl-N1-(5-phospho-D-ribosyl)glycinamide + L-Glutamine + H2O => ADP + 2-(Formamido)-N1-(5-phospho-D-ribosyl)acetamidine + L-Glutamate + H+ + Phosphate  (cytosol)
   Genes: WP_055123144.1 and WP_055123145.1

8. Phosphoribosylaminoimidazole synthase (PRAIS), EC 6.3.3.1
   ATP + 2-(Formamido)-N1-(5-phospho-D-ribosyl)acetamidine => ADP + 5-amino-1-(5-phospho-D-ribosyl)imidazole + 2 H+ + Phosphate  (cytosol)
   Genes: WP_055123125.1

9. Aspartate carbamoyltransferase (ASPCT), EC 2.1.3.2
   L-Aspartate + Carbamoyl phosphate => N-Carbamoyl-L-aspartate + H+ + Phosphate  (cytosol)
   Genes: WP_055122807.1

10. Dihydroorotase (DHORTS), EC 3.5.2.3
   (S)-Dihydroorotate + H2O <=> N-Carbamoyl-L-aspartate + H+  (cytosol)
   Genes: WP_055122808.1

11. CTP synthase (glutamine) (CTPS2), EC 6.3.4.2
   ATP + L-Glutamine + H2O + UTP => ADP + CTP + L-Glutamate + 2 H+ + Phosphate  (cytosol)
   Genes: WP_055121966.1

12. Dihydoorotic acid dehydrogenase (quinone8) (DHORD2)
   (S)-Dihydroorotate + Ubiquinone-8 => Orotate + Ubiquinol-8  (cytosol)
   Genes: WP_055121891.1

13. Orotate phosphoribosyltransferase (ORPT), EC 2.4.2.10
   Orotidine 5'-phosphate + Diphosphate <=> Orotate + 5-Phospho-alpha-D-ribose 1-diphosphate  (cytosol)
   Genes: WP_055123291.1

14. Glutamine phosphoribosyldiphosphate amidotransferase (GLUPRT), EC 2.4.2.14
   L-Glutamine + H2O + 5-Phospho-alpha-D-ribose 1-diphosphate => L-Glutamate + Diphosphate + 5-Phospho-beta-D-ribosylamine  (cytosol)
   Genes: WP_055121623.1 or WP_055123126.1

15. Phosphoribosylglycinamide synthase (PRAGSr), EC 6.3.4.13
   ATP + Glycine + 5-Phospho-beta-D-ribosylamine <=> ADP + N1-(5-Phospho-D-ribosyl)glycinamide + H+ + Phosphate  (cytosol)
   Genes: WP_055123155.1

16. GAR transformylase-T (GART), EC 2.1.2.-
   ATP + Formate + N1-(5-Phospho-D-ribosyl)glycinamide => ADP + N2-Formyl-N1-(5-phospho-D-ribosyl)glycinamide + H+ + Phosphate  (cytosol)
   Genes: WP_055123425.1

17. Dihydroorotic acid (menaquinone-8) (DHORD5)
   (S)-Dihydroorotate + Menaquinone 8 => Menaquinol 8 + Orotate  (cytosol)
   Genes: WP_055121891.1

18. GMP synthase (GMPS2), EC 6.3.5.2
   ATP + L-Glutamine + H2O + Xanthosine 5'-phosphate => AMP + L-Glutamate + GMP + 2 H+ + Diphosphate  (cytosol)
   Genes: WP_055121878.1 or WP_055122193.1

19. Orotidine-5'-phosphate decarboxylase (OMPDC), EC 4.1.1.23
   H+ + Orotidine 5'-phosphate => CO2 + UMP  (cytosol)
   Genes: WP_055121826.1

20. Phosphoribosylaminoimidazolesuccinocarboxamide synthase (PRASCSi), EC 6.3.2.6
   5-amino-1-(5-phospho-D-ribosyl)imidazole-4-carboxylate + L-Aspartate + ATP => (S)-2-[5-Amino-1-(5-phospho-D-ribosyl)imidazole-4-carboxamido]succinate + ADP + H+ + Phosphate  (cytosol)
   Genes: WP_055123153.1